L-alanine degradation II (to D-lactate)

Organism: Lactococcus lactis 1064-C11
Source: Lactococcus_lactis_1064_C11_PGDB PathoLogic 1.0 (computationally predicted pathway/genome database)

Identifier: ALACAT2-PWY
Pathway class: L-alanine Degradation
Evidence: computational

Reaction steps:
1. 2-oxoglutarate + L-alanine <=> L-glutamate + pyruvate (EC 2.6.1.2; ALANINE-AMINOTRANSFERASE-RXN)
   enzyme: Glutamate-pyruvate aminotransferase AlaA, encoded by alaA (PPHIGDPK_01191)
2. L-glutamate + H2O + NAD+ <=> 2-oxoglutarate + ammonium + NADH + H+ (EC 1.4.1.2; GLUTAMATE-DEHYDROGENASE-RXN)
   no enzyme is linked to this step in the database
3. pyruvate + NADH + H+ <=> (R)-lactate + NAD+ (EC 1.1.1.28; DLACTDEHYDROGNAD-RXN)
   enzyme: D-lactate dehydrogenase, encoded by dld (PPHIGDPK_01907)
   follows step 1

Genes (2): alaA, dld
